Novobiocin biosynthesis - Sphingomonas sanxanigenens
KEGG pathway ssan00401
Organism: Sphingomonas sanxanigenens (Prokaryotes > Bacteria > Alphaproteobacteria > Sphingomonas)
Projected from a reference pathway through KEGG orthologs, so not all of it need apply to this organism.
Class: Metabolism > Biosynthesis of other secondary metabolites

[Reactions]
- L-Tyrosine <=> 3-(4-Hydroxyphenyl)pyruvate. L-Tyrosine + 2-Oxoglutarate <=> 3-(4-Hydroxyphenyl)pyruvate + L-Glutamate (R00734, EC 2.6.1.1, 2.6.1.9). Catalysed by aspartate aminotransferase: NX02_04880, NX02_28505; histidinol-phosphate aminotransferase: NX02_07515, NX02_28540.
- Prephenate => 3-(4-Hydroxyphenyl)pyruvate. Prephenate + NAD+ <=> 3-(4-Hydroxyphenyl)pyruvate + CO2 + NADH + H+ (R01728, EC 1.3.1.12). Catalysed by cyclohexadieny/prephenate dehydrogenase: NX02_07520.
